Pathway: beta-Alanine metabolism - Bizionia sp. M204
KEGG pathway bia00410
Organism: Bizionia sp. M204 (Prokaryotes > Bacteria > Bacteroidota > Bizionia)
Projected from a reference pathway through KEGG orthologs, so not all of it need apply to this organism.
Class: Metabolism > Metabolism of other amino acids

[Reactions]
  beta-Alanine => Pantothenate. ATP + (R)-Pantoate + beta-Alanine <=> AMP + Diphosphate + Pantothenate (R02473, EC 6.3.2.1). Catalysed by pantoate--beta-alanine ligase: GMA17_11995.
  L-Aspartate => beta-Alanine. L-Aspartate <=> beta-Alanine + CO2 (R00489, EC 4.1.1.11). Catalysed by aspartate 1-decarboxylase: GMA17_11990.
  3-Aminopropanal => beta-Alanine. 3-Aminopropanal + NAD+ + H2O <=> beta-Alanine + NADH + H+ (R00904, EC 1.2.1.3). Catalysed by aldehyde dehydrogenase (NAD+): GMA17_14790.
  4-Aminobutyraldehyde => 4-Aminobutanoate. 4-Aminobutyraldehyde + NAD+ + H2O <=> 4-Aminobutanoate + NADH + H+ (R02549, EC 1.2.1.3). Catalysed by aldehyde dehydrogenase (NAD+): GMA17_14790.
